# Protein biosynthesis > aminoacyl-tRNA synthetase activities > phenylalanine-tRNA ligase heterodimer

Organism: Zostera marina
Source: MapMan bin assignment (PLAZA 5.0)

Protein biosynthesis > aminoacyl-tRNA synthetase activities > phenylalanine-tRNA ligase heterodimer > subunit alpha (1):
- Zosma05g05340

Protein biosynthesis > aminoacyl-tRNA synthetase activities > phenylalanine-tRNA ligase heterodimer > subunit beta (2):
Zosma02g09240, Zosma02g16610

Identifier: 17.2.16
Parent bin: Protein biosynthesis > aminoacyl-tRNA synthetase activities
Child terms with annotated genes: Protein biosynthesis > aminoacyl-tRNA synthetase activities > phenylalanine-tRNA ligase heterodimer > subunit alpha (1); Protein biosynthesis > aminoacyl-tRNA synthetase activities > phenylalanine-tRNA ligase heterodimer > subunit beta (2)
